Organism: Asparagus officinalis
Source: MapMan bin assignment (PLAZA 5.0)

Regulator (1):
evm.TU.AsparagusV1_07.47.V1.1

MapMan bin: External stimuli response > light > red/far red light > phytochrome-mediated agravitropism
Identifier: 26.1.1.8
Parent bin: External stimuli response > light > red/far red light
Child terms with annotated genes: External stimuli response > light > red/far red light > phytochrome-mediated agravitropism > regulator (GIL1) (1)
